Myo-inositol biosynthesis in Lupinus angustifolius

Class: Polyol metabolism. Proteins placed by automatic annotation (unreviewed entries).

Sub-pathway: myo-inositol from D-glucose 6-phosphate
Step 1 of 2: inositol-3-phosphate synthase (EC 5.5.1.4). Genes: TanjilG_11044 (A0A1J7H593), TanjilG_16753 (A0A4P1QZN8), TanjilG_08590 (A0A4P1RP56)
  D-glucose 6-phosphate = 1D-myo-inositol 3-phosphate [RHEA:10716]
Step 2 of 2: inositol-phosphate phosphatase (EC 3.1.3.25). Genes: TanjilG_14838 (A0A1J7GVD5), TanjilG_17838 (A0A4P1QPX1), TanjilG_26422 (A0A4P1R2Z7)
  a myo-inositol phosphate + H2O = myo-inositol + phosphate [RHEA:24056]
